One subsystem of AGORA2 Lactobacillus johnsonii ERR2221205, a genome-scale metabolic model of Lactobacillus johnsonii ERR2221205, version 2.01: 4 reactions and 2 genes.
Reactions are grouped by the subsystem they have in other AGORA2 strains.

- L-cysteinylglycine + Water => L-cysteine + Glycine in the cytoplasm. Alanyl Aminopeptidase (Cys-Gly) (EC 3.4.11.1, 3.4.11.2, 3.4.11.23, 3.4.13.-, 3.4.13.18), encoded by ERR2221205.contigs.RAST.CDS.763 or ERR2221205.contigs.RAST.CDS.1870.
- ATP + L-cysteine + L-glutamate => ADP + gamma-L-Glutamyl-L-cysteine + proton + hydrogenphosphate in the cytoplasm. Gamma-Glutamylcysteine Synthetase (EC 6.3.2.2), no gene assigned.
- ATP + gamma-L-Glutamyl-L-cysteine + Glycine => ADP + Reduced glutathione + proton + hydrogenphosphate in the cytoplasm. Glutathione Synthetase (EC 6.3.2.3), no gene assigned.
- L-cysteinylglycine + L-glutamate => Reduced glutathione + Water in the cytoplasm. Gamma-glutamyltransferase (EC 2.3.2.2), no gene assigned.

Subsystem: Glutathione metabolism